Clusters of the STRING functional association network
Organism: Capsella rubella

Transmembrane receptor protein serine/threonine kinase binding, and Zinc finger, RING-CH-type: R0FXR9_9BRAS, R0G978_9BRAS, R0GEB4_9BRAS, R0GF91_9BRAS, R0GS83_9BRAS
Nuclear speck: R0G7D7_9BRAS, R0GN33_9BRAS, R0H131_9BRAS, R0H1W9_9BRAS, R0H562_9BRAS, R0HAI0_9BRAS, R0HL41_9BRAS, R0I036_9BRAS, R0I8A8_9BRAS, R0IIN2_9BRAS, R0IT47_9BRAS
Mixed, incl. Uncharacterized membrane protein At3g27390-like, and Positive regulation of hydrogen peroxide metabolic process: R0FNQ2_9BRAS, R0GMZ5_9BRAS, R0GUG4_9BRAS, R0HJS2_9BRAS, R0I7H4_9BRAS
Zinc finger, CCHC-type superfamily, and Nuclear speck: R0H131_9BRAS, R0H1W9_9BRAS, R0HAI0_9BRAS, R0I8A8_9BRAS, R0IT47_9BRAS
Mixed, incl. Plus-end-directed microtubule motor activity, and Putative nucleotide-diphospho-sugar transferase At1g28695/At4g15970-like: R0F319_9BRAS, R0F383_9BRAS, R0F9N1_9BRAS, R0FFB2_9BRAS, R0GEY8_9BRAS, R0H2T4_9BRAS, R0H2Z0_9BRAS, R0HEP9_9BRAS, R0HWR9_9BRAS, R0ICZ9_9BRAS
Mixed, incl. Plus-end-directed microtubule motor activity, and EamA domain: R0F319_9BRAS, R0FFB2_9BRAS, R0H2T4_9BRAS, R0HEP9_9BRAS, R0HWR9_9BRAS
Mixed, incl. Putative nucleotide-diphospho-sugar transferase At1g28695/At4g15970-like, and Plus-end-directed microtubule motor activity: R0F383_9BRAS, R0F9N1_9BRAS, R0GEY8_9BRAS, R0H2Z0_9BRAS, R0ICZ9_9BRAS
Mixed, incl. S-locus receptor kinase, C-terminal, and Protein SCAI: G4WHA8_9BRAS, R0F1J8_9BRAS, R0F8B3_9BRAS, R0FA87_9BRAS, R0FCV7_9BRAS, R0FF16_9BRAS, R0FRL5_9BRAS, R0FUU3_9BRAS, R0FVK8_9BRAS, R0GCZ9_9BRAS, R0GEZ0_9BRAS, R0GHQ5_9BRAS, R0GLW7_9BRAS, R0GPU1_9BRAS, R0GQR6_9BRAS, R0GQS0_9BRAS, R0GYL9_9BRAS, R0H2W0_9BRAS, R0H4Q7_9BRAS, R0H4W6_9BRAS, R0HNW8_9BRAS, R0HW25_9BRAS, R0I878_9BRAS, R0ID32_9BRAS, R0IHL9_9BRAS
Mixed, incl. Protein SCAI, and S-locus, receptor kinase: G4WHA8_9BRAS, R0F1J8_9BRAS, R0F8B3_9BRAS, R0FA87_9BRAS, R0FCV7_9BRAS, R0FF16_9BRAS, R0FRL5_9BRAS, R0FUU3_9BRAS, R0FVK8_9BRAS, R0GHQ5_9BRAS, R0GLW7_9BRAS, R0GYL9_9BRAS, R0H2W0_9BRAS, R0H4Q7_9BRAS, R0I878_9BRAS, R0ID32_9BRAS, R0IHL9_9BRAS
Mixed, incl. S-locus, receptor kinase, and RGS domain: G4WHA8_9BRAS, R0F1J8_9BRAS, R0F8B3_9BRAS, R0FA87_9BRAS, R0FRL5_9BRAS, R0GLW7_9BRAS, R0GYL9_9BRAS, R0H2W0_9BRAS, R0H4Q7_9BRAS, R0ID32_9BRAS
Mixed, incl. RGS domain, and SAM dependent carboxyl methyltransferase: R0F1J8_9BRAS, R0FA87_9BRAS, R0GYL9_9BRAS, R0H2W0_9BRAS, R0ID32_9BRAS
Mixed, incl. Protein PHOX1-4, and Domain present in VPS-27, Hrs and STAM: R0FCV7_9BRAS, R0FF16_9BRAS, R0FUU3_9BRAS, R0FVK8_9BRAS, R0GHQ5_9BRAS, R0IHL9_9BRAS
ubiE/COQ5 methyltransferase family, and SAM dependent carboxyl methyltransferase: R0GEZ0_9BRAS, R0GPU1_9BRAS, R0GQR6_9BRAS, R0GQS0_9BRAS, R0HW25_9BRAS
Mostly uncharacterized, incl. Wound-induced protein, and Phloem protein 2: R0F1Z0_9BRAS, R0F451_9BRAS, R0F7K3_9BRAS, R0F801_9BRAS, R0FDG3_9BRAS, R0FH90_9BRAS, R0FL11_9BRAS, R0FLF1_9BRAS, R0FP43_9BRAS, R0FR46_9BRAS, R0FRJ5_9BRAS, R0FRU2_9BRAS, R0FZF7_9BRAS, R0G0A8_9BRAS, R0G9B1_9BRAS, R0GL10_9BRAS, R0GM60_9BRAS, R0GMK6_9BRAS, R0GN67_9BRAS, R0GPW0_9BRAS, R0GQD4_9BRAS, R0GRY6_9BRAS, R0GSC0_9BRAS, R0GST7_9BRAS, R0GSX9_9BRAS, R0GUC7_9BRAS, R0GX66_9BRAS, R0GYC7_9BRAS, R0GYS7_9BRAS, R0GZP9_9BRAS, R0H001_9BRAS, R0H193_9BRAS, R0H6Z2_9BRAS, R0H7Z3_9BRAS, R0HA49_9BRAS, R0HE63_9BRAS, R0HI97_9BRAS, R0HL75_9BRAS, R0HPS4_9BRAS, R0HVT9_9BRAS, R0HW68_9BRAS, R0HX32_9BRAS, R0HXE1_9BRAS, R0I249_9BRAS, R0I294_9BRAS, R0I3R4_9BRAS, R0I4U8_9BRAS, R0I5I3_9BRAS, R0I5K6_9BRAS, R0I9J4_9BRAS, R0IFT9_9BRAS, R0IG21_9BRAS, R0IHG3_9BRAS, R0III6_9BRAS, R0IJM7_9BRAS, R0IKS4_9BRAS
Mostly uncharacterized, incl. Wound-induced protein, and Phloem protein 2: R0F1Z0_9BRAS, R0F451_9BRAS, R0F7K3_9BRAS, R0F801_9BRAS, R0FDG3_9BRAS, R0FH90_9BRAS, R0FL11_9BRAS, R0FLF1_9BRAS, R0FP43_9BRAS, R0FR46_9BRAS, R0FRJ5_9BRAS, R0FRU2_9BRAS, R0FZF7_9BRAS, R0G0A8_9BRAS, R0GL10_9BRAS, R0GM60_9BRAS, R0GMK6_9BRAS, R0GN67_9BRAS, R0GPW0_9BRAS, R0GQD4_9BRAS, R0GRY6_9BRAS, R0GSC0_9BRAS, R0GST7_9BRAS, R0GSX9_9BRAS, R0GUC7_9BRAS, R0GX66_9BRAS, R0GYC7_9BRAS, R0GZP9_9BRAS, R0H001_9BRAS, R0H193_9BRAS, R0H6Z2_9BRAS, R0HA49_9BRAS, R0HE63_9BRAS, R0HI97_9BRAS, R0HL75_9BRAS, R0HPS4_9BRAS, R0HVT9_9BRAS, R0HW68_9BRAS, R0HX32_9BRAS, R0HXE1_9BRAS, R0I249_9BRAS, R0I294_9BRAS, R0I3R4_9BRAS, R0I4U8_9BRAS, R0I5I3_9BRAS, R0I5K6_9BRAS, R0I9J4_9BRAS, R0IFT9_9BRAS, R0IG21_9BRAS, R0III6_9BRAS, R0IKS4_9BRAS
Mixed, incl. Wound-induced protein, and NFD6/NOXY2-like: R0F1Z0_9BRAS, R0F451_9BRAS, R0F801_9BRAS, R0FDG3_9BRAS, R0FH90_9BRAS, R0FL11_9BRAS, R0FP43_9BRAS, R0FR46_9BRAS, R0FRJ5_9BRAS, R0FZF7_9BRAS, R0GL10_9BRAS, R0GMK6_9BRAS, R0GN67_9BRAS, R0GQD4_9BRAS, R0GRY6_9BRAS, R0GSC0_9BRAS, R0GST7_9BRAS, R0GSX9_9BRAS, R0GUC7_9BRAS, R0GX66_9BRAS, R0GYC7_9BRAS, R0GZP9_9BRAS, R0H001_9BRAS, R0H6Z2_9BRAS, R0HA49_9BRAS, R0HI97_9BRAS, R0HL75_9BRAS, R0HPS4_9BRAS, R0HVT9_9BRAS, R0HXE1_9BRAS, R0I249_9BRAS, R0I294_9BRAS, R0I3R4_9BRAS, R0I4U8_9BRAS, R0I5I3_9BRAS, R0I5K6_9BRAS, R0I9J4_9BRAS, R0IFT9_9BRAS, R0IG21_9BRAS, R0III6_9BRAS
Mixed, incl. Wound-induced protein, and NFD6/NOXY2-like: R0F1Z0_9BRAS, R0F451_9BRAS, R0FH90_9BRAS, R0FP43_9BRAS, R0FR46_9BRAS, R0FRJ5_9BRAS, R0GL10_9BRAS, R0GMK6_9BRAS, R0GN67_9BRAS, R0GQD4_9BRAS, R0GRY6_9BRAS, R0GSC0_9BRAS, R0GST7_9BRAS, R0GSX9_9BRAS, R0GUC7_9BRAS, R0GX66_9BRAS, R0GYC7_9BRAS, R0H001_9BRAS, R0H6Z2_9BRAS, R0HA49_9BRAS, R0HI97_9BRAS, R0HL75_9BRAS, R0HPS4_9BRAS, R0HVT9_9BRAS, R0HXE1_9BRAS, R0I249_9BRAS, R0I294_9BRAS, R0I3R4_9BRAS, R0I4U8_9BRAS, R0I5I3_9BRAS, R0I5K6_9BRAS, R0I9J4_9BRAS, R0IFT9_9BRAS, R0IG21_9BRAS
Mixed, incl. Wound-induced protein, and NFD6/NOXY2-like: R0F1Z0_9BRAS, R0F451_9BRAS, R0FH90_9BRAS, R0FRJ5_9BRAS, R0GL10_9BRAS, R0GMK6_9BRAS, R0GN67_9BRAS, R0GRY6_9BRAS, R0GSC0_9BRAS, R0GST7_9BRAS, R0GSX9_9BRAS, R0GUC7_9BRAS, R0GX66_9BRAS, R0GYC7_9BRAS, R0H6Z2_9BRAS, R0HA49_9BRAS, R0HL75_9BRAS, R0HPS4_9BRAS, R0HVT9_9BRAS, R0HXE1_9BRAS, R0I249_9BRAS, R0I294_9BRAS, R0I3R4_9BRAS, R0I4U8_9BRAS, R0I5I3_9BRAS, R0I5K6_9BRAS, R0I9J4_9BRAS, R0IFT9_9BRAS, R0IG21_9BRAS
Mixed, incl. Wound-induced protein, and NFD6/NOXY2-like: R0F1Z0_9BRAS, R0FH90_9BRAS, R0FRJ5_9BRAS, R0GL10_9BRAS, R0GMK6_9BRAS, R0GSC0_9BRAS, R0GST7_9BRAS, R0GSX9_9BRAS, R0GUC7_9BRAS, R0GX66_9BRAS, R0H6Z2_9BRAS, R0HA49_9BRAS, R0HL75_9BRAS, R0HPS4_9BRAS, R0HVT9_9BRAS, R0I249_9BRAS, R0I294_9BRAS, R0I3R4_9BRAS, R0I5I3_9BRAS, R0I5K6_9BRAS, R0I9J4_9BRAS, R0IFT9_9BRAS
Mixed, incl. Wound-induced protein, and NFD6/NOXY2-like: R0FH90_9BRAS, R0FRJ5_9BRAS, R0GL10_9BRAS, R0GMK6_9BRAS, R0GUC7_9BRAS, R0GX66_9BRAS, R0H6Z2_9BRAS, R0HA49_9BRAS, R0HL75_9BRAS, R0HPS4_9BRAS, R0HVT9_9BRAS, R0I294_9BRAS, R0I3R4_9BRAS, R0I5I3_9BRAS, R0I5K6_9BRAS, R0I9J4_9BRAS, R0IFT9_9BRAS
Mixed, incl. Wound-induced protein, and NFD6/NOXY2-like: R0FH90_9BRAS, R0FRJ5_9BRAS, R0GMK6_9BRAS, R0GUC7_9BRAS, R0GX66_9BRAS, R0HA49_9BRAS, R0HPS4_9BRAS, R0HVT9_9BRAS, R0I294_9BRAS, R0I5K6_9BRAS, R0IFT9_9BRAS
Wound-induced protein, and NFD6/NOXY2-like: R0GMK6_9BRAS, R0GX66_9BRAS, R0HA49_9BRAS, R0HPS4_9BRAS, R0IFT9_9BRAS
Mixed, incl. Zeta toxin, and NFD6/NOXY2-like: R0F1Z0_9BRAS, R0GSC0_9BRAS, R0GST7_9BRAS, R0GSX9_9BRAS, R0I249_9BRAS
Mixed, incl. Proteoglycan binding, and Arabinogalactan peptide: R0FP43_9BRAS, R0FR46_9BRAS, R0GQD4_9BRAS, R0H001_9BRAS, R0HI97_9BRAS
Mostly uncharacterized, incl. Zeta toxin, and Protein XRI1: R0F7K3_9BRAS, R0FLF1_9BRAS, R0FRU2_9BRAS, R0G0A8_9BRAS, R0GM60_9BRAS, R0GPW0_9BRAS, R0H193_9BRAS, R0HE63_9BRAS, R0HW68_9BRAS, R0HX32_9BRAS, R0IKS4_9BRAS
Mixed, incl. Seed maturation protein, and Phloem protein 2: R0F7K3_9BRAS, R0GPW0_9BRAS, R0HE63_9BRAS, R0HW68_9BRAS, R0IKS4_9BRAS
Mixed, incl. Protein LAX PANICLE 2-like, and Potato inhibitor I family: R0G9B1_9BRAS, R0GYS7_9BRAS, R0H7Z3_9BRAS, R0IHG3_9BRAS, R0IJM7_9BRAS
Mixed, incl. Protein MAINTENANCE OF MERISTEMS-like, and E+ motif: R0G3B2_9BRAS, R0GM72_9BRAS, R0GRU7_9BRAS, R0GSM5_9BRAS, R0I8J2_9BRAS, R0IHX4_9BRAS
Mixed, incl. High mobility group protein HMGA, and Heavy metal-associated isoprenylated plant protein 4/7/8/17/18/19: R0EWX2_9BRAS, R0F3B6_9BRAS, R0FSQ7_9BRAS, R0GSA1_9BRAS, R0HLE2_9BRAS
Mixed, incl. Plant specific eukaryotic initiation factor 4B, and DYW domain: R0G5M2_9BRAS, R0G5P7_9BRAS, R0GAT4_9BRAS, R0HF80_9BRAS, R0IBN4_9BRAS
Mostly uncharacterized, incl. tRNA dihydrouridine synthesis, and Complex1_LYR-like: R0EXD7_9BRAS, R0EZ09_9BRAS, R0F637_9BRAS, R0F775_9BRAS, R0G8F5_9BRAS, R0GG16_9BRAS, R0GZA4_9BRAS, R0HDT0_9BRAS, R0HE98_9BRAS, R0HEW8_9BRAS, R0HLS8_9BRAS, R0HNJ6_9BRAS, R0HPJ6_9BRAS, R0HT40_9BRAS, R0IC25_9BRAS, R0ICR5_9BRAS, R0ICT8_9BRAS, R0IFS5_9BRAS
Mostly uncharacterized, incl. Domain of unknown function (DUF4535), and tRNA dihydrouridine synthesis: R0EZ09_9BRAS, R0F637_9BRAS, R0F775_9BRAS, R0G8F5_9BRAS, R0GZA4_9BRAS, R0HDT0_9BRAS, R0HEW8_9BRAS, R0HLS8_9BRAS, R0HPJ6_9BRAS, R0HT40_9BRAS, R0IC25_9BRAS, R0ICT8_9BRAS, R0IFS5_9BRAS
Mixed, incl. FMN binding, and RNA-directed DNA polymerase activity: R0G8F5_9BRAS, R0GZA4_9BRAS, R0HLS8_9BRAS, R0HT40_9BRAS, R0IC25_9BRAS, R0IFS5_9BRAS
Mixed, incl. RING-H2 finger protein ATL20-22-like, and Helix-turn-helix motif: R0FAK1_9BRAS, R0FBI8_9BRAS, R0HKZ0_9BRAS, R0HQV8_9BRAS, R0HRX8_9BRAS, R0IBQ6_9BRAS
Mixed, incl. Centrosome localization, and Methyl jasmonate esterase activity: R0FTY8_9BRAS, R0G7I1_9BRAS, R0GAJ9_9BRAS, R0GLC9_9BRAS, R0GLE2_9BRAS, R0GN43_9BRAS, R0HF63_9BRAS
U2 snRNP auxilliary factor, large subunit, splicing factor, and U2 auxiliary factor small subunit: R0F4R1_9BRAS, R0GR15_9BRAS, R0HKS3_9BRAS, R0HYG2_9BRAS, R0IM87_9BRAS
Mixed, incl. TryX and NRX, thioredoxin domain, and Alpha/beta hydrolase fold-3: R0FGG9_9BRAS, R0FJQ5_9BRAS, R0HGL4_9BRAS, R0HI28_9BRAS, R0I9Y9_9BRAS
Sucrose/H+ symporter, plant, and Diacylglycerol cholinephosphotransferase activity: R0EYM8_9BRAS, R0FJE5_9BRAS, R0G9J7_9BRAS, R0H7N1_9BRAS, R0I9B9_9BRAS
Knottins, and Low-molecular-weight cysteine-rich protein: R0EY94_9BRAS, R0FAB9_9BRAS, R0FAI7_9BRAS, R0FAS1_9BRAS, R0FT73_9BRAS, R0FWS9_9BRAS, R0FZH3_9BRAS, R0G1F1_9BRAS, R0G7X1_9BRAS, R0G889_9BRAS, R0GFY0_9BRAS, R0GSU6_9BRAS, R0GU19_9BRAS, R0H8K8_9BRAS, R0H8R4_9BRAS, R0HMP7_9BRAS, R0HUD0_9BRAS, R0I4K2_9BRAS, R0I748_9BRAS, R0I7T7_9BRAS, R0IBV4_9BRAS, R0IJN5_9BRAS
Mixed, incl. Low-molecular-weight cysteine-rich protein, and Defensin, plant: R0EY94_9BRAS, R0FAB9_9BRAS, R0FAI7_9BRAS, R0FAS1_9BRAS, R0FT73_9BRAS, R0FZH3_9BRAS, R0G1F1_9BRAS, R0G7X1_9BRAS, R0GFY0_9BRAS, R0GSU6_9BRAS, R0H8K8_9BRAS, R0H8R4_9BRAS, R0HMP7_9BRAS, R0HUD0_9BRAS, R0I7T7_9BRAS, R0IBV4_9BRAS, R0IJN5_9BRAS
